Organism: Marchantia polymorpha
Source: MapMan bin assignment (PLAZA 5.0)

Adenylate kinase (3):
Mapoly0010s0027, Mapoly0019s0102, Mapoly0139s0019

Guanylate kinase (2):
Mapoly0030s0077, Mapoly0103s0074

MapMan bin: Nucleotide metabolism > purines > phosphotransfers
Identifier: 6.1.4
Parent bin: Nucleotide metabolism > purines
Child terms with annotated genes: Nucleotide metabolism > purines > phosphotransfers > adenylate kinase (3); Nucleotide metabolism > purines > phosphotransfers > guanylate kinase (2)
